Vesicle trafficking > post-Golgi trafficking > coat protein recruiting > ARF-GTPase guanyl-nucleotide exchange > ARF-GEF factor (BIG)
Chara braunii, MapMan bin assignment (PLAZA 5.0)

Identifier: 22.3.2.2.2
Parent bin: Vesicle trafficking > post-Golgi trafficking > coat protein recruiting > ARF-GTPase guanyl-nucleotide exchange

Genes assigned to this bin (2):
- CBR_g5727
- CBR_g8287
